# Nars1
Organism: Mus musculus (translated from human by orthology)
Identifier: Q8BP47
Protein name: Asparagine--tRNA ligase, cytoplasmic

Regulation collected from pathway and interaction resources:
1. Signalling regulators without a cited paper, each inhibits Nars1: Phgdh [Wang]
2. Atf4 (Cyclic AMP-dependent transcription factor ATF-4) induces transcription of Nars1 [ReMap, SIGNOR, DoRothEA confidence D; PMID 33384352]
3. Yy1 (Transcriptional repressor protein YY1) induces transcription of Nars1 [DoRothEA-A, ENCODE-proximal, HOCOMOCO, ORegAnno, DoRothEA confidence A; PMID 22951020]
4. Binding partners, no direction known: Atxn1 [HPRD, IntAct, SPIKE; PMID 16713569, 32814053]; Lsm1 [HPRD, SPIKE; PMID 15231747, 16713569]